Organism: Zea mays B73
Source: MaizeGDB_E2P2_B73 E2P2 pathway table (computationally predicted pathway/genome database)

Reaction steps:
1. 1,2-dipalmitoyl-phosphatidylcholine + H2O => 1-16:0-2-lysophosphatidylcholine + palmitate + H+ (EC 3.1.1.4)
   enzyme: phospholipase A2, encoded by Zm00001eb011000, Zm00001eb011380, Zm00001eb019170, Zm00001eb025570, Zm00001eb031610, Zm00001eb038250, Zm00001eb038270, Zm00001eb038280, Zm00001eb038290, Zm00001eb050700, Zm00001eb050710, Zm00001eb054510, Zm00001eb059800, Zm00001eb096390, Zm00001eb096400, Zm00001eb096490, Zm00001eb100970, Zm00001eb115060, Zm00001eb115140, Zm00001eb115150, Zm00001eb120460, Zm00001eb135980, Zm00001eb140460, Zm00001eb146430, Zm00001eb166850, Zm00001eb186220, Zm00001eb190580, Zm00001eb197570, Zm00001eb200100, Zm00001eb216590, Zm00001eb218760, Zm00001eb224740, Zm00001eb259550, Zm00001eb289220, Zm00001eb299880, Zm00001eb313890
   follows step 2
2. 1-16:0-2-lysophosphatidylcholine + palmitoyl-CoA <=> 1,2-dipalmitoyl-phosphatidylcholine + coenzyme A (EC 2.3.1.23)
   enzyme: 1-acylglycerophosphocholine O-acyltransferase, encoded by Zm00001eb250480, Zm00001eb363580, Zm00001eb403520, Zm00001eb433110
   follows step 3
3. a phosphatidylcholine + a 1,2-diacyl-sn-glycerol => a triacyl-sn-glycerol + a 2-lysophosphatidylcholine (EC 2.3.1.158)
   enzyme: phospholipid:diacylglycerol acyltransferase, encoded by Zm00001eb037190, Zm00001eb100310, Zm00001eb118700, Zm00001eb148010, Zm00001eb258680, Zm00001eb314300, Zm00001eb331670, Zm00001eb342120

Genes (48): Zm00001eb011000, Zm00001eb011380, Zm00001eb019170, Zm00001eb025570, Zm00001eb031610, Zm00001eb038250, Zm00001eb038270, Zm00001eb038280, Zm00001eb038290, Zm00001eb050700, Zm00001eb050710, Zm00001eb054510, Zm00001eb059800, Zm00001eb096390, Zm00001eb096400, Zm00001eb096490, Zm00001eb100970, Zm00001eb115060, Zm00001eb115140, Zm00001eb115150, Zm00001eb120460, Zm00001eb135980, Zm00001eb140460, Zm00001eb146430, Zm00001eb166850, Zm00001eb186220, Zm00001eb190580, Zm00001eb197570, Zm00001eb200100, Zm00001eb216590, Zm00001eb218760, Zm00001eb224740, Zm00001eb259550, Zm00001eb289220, Zm00001eb299880, Zm00001eb313890, Zm00001eb250480, Zm00001eb363580, Zm00001eb403520, Zm00001eb433110, Zm00001eb037190, Zm00001eb100310, Zm00001eb118700, Zm00001eb148010, Zm00001eb258680, Zm00001eb314300, Zm00001eb331670, Zm00001eb342120

The pathway described above is: phospholipid remodeling (phosphatidylcholine, yeast)

Identifier: PWY-7416
Pathway class: Phosphatidylcholine Biosynthesis
Linked pathways: 1,2-dipalmitoyl-phosphatidylcholine -> phosphatidylcholine biosynthesis V
Evidence in the reference record: experimental
References: PMID 22345606, 14321173, 31173, 14413818, 17726007, 16339082, 22090344, 19608739, 7871882, 16135509, 16267052, 20332534, 9930410, 15588229

Summary (from the reference record of this pathway):
The homeostasis of glycerophospholipids constitutes an indispensable element for buildup, maintenance and component dynamics of cell membranes in all organisms. The many different phospholipid molecular species found in yeast basically vary in their composition of fatty acids esterified to the sn-1 and sn-2 position of a phosphorylated glycerol and a head group which can either be a choline, ethanolamine, L-serine, myo-inositol or the one phospholipid without a head group, i.e. phosphatidate (for example 1-18:1-2-18:1-phosphatidylethanolamine) [PMID 14321173, 22345606]. After the de novo synthesis of phospholipids in the Kennedy pathway (see diacylglycerol and triacylglycerol biosynthesis, phosphatidylcholine biosynthesis I) glycerophospholipids can be degraded (see triacylglycerol degradation, phospholipids degradation) and remodeled (this pathway; see also phospholipid remodeling (phosphatidylethanolamine) and phospholipid remodeling (phosphatidate, yeast)). The latter has been proposed by William E.M. Lands [PMID 14413818] who describes in the eponymous 'Lands cycle' a de-acylation-re-acylation process of phospholipids typically characterized by saturated acyl chains at the sn-1 and unsaturated acyl chains at the sn-2 position [PMID 7871882].

This remodeling process starts with the de-acylation at the sn-2 position of phospholipids catalyzed by phospholipases (e.g. phospholipase A2) generating the corresponding lyso-phospholipids. The resulting lyso-phospholipids represent the substrates for acyl-CoA dependent lyso-phospholipid acyltransferases or phospholipid transacylases which can re-acylate the sn-2 position. Generally, the Lands cycle constitutes an exchange of fatty acids at the sn-2 position which is an substantial factor in the maintenance of the homeostasis of phospholipids [PMID 17010666]. This de- and re-acylation process translates into many physiological functions, for example increasing membrane fluidity through a higher percentage of unsaturated acyl chains, re-esterification of exogenous lyso-phospholipids [PMID 17726007], buffering excess toxic fatty acids [PMID 22090344, 19608739] and maintenance of the intrinsic membrane curvature necessary to preserve membrane integrity [PMID 16339082, 31173].

In the phosphatidylcholine remodeling pathway the de-acylation of 1,2-dipalmitoyl-phosphatidylcholine is catalyzed by the phospholipase A2 activity of the triacylglycerol lipase TGL4p [PMID 16135509, 16267052, 20332534] whereas the re-acylation of 1-16:0-2-lysophosphatidylcholine is carried out by the acyl-CoA dependent lyso-phosphatidylcholine acyltransferase (TAZ1p) [PMID 9930410, 15588229]. Phosphatidylcholine (PC) is a very dominant phospholipid species in membranes of most eukaryotic organisms [PMID 17010666] and as such its homeostasis must be under a very tight control to ensure the proper functioning of cell membranes [PMID 16339082].
